L-tryptophan biosynthesis in Methylobacterium radiotolerans JCM 2831

Class: Amino-acid biosynthesis. Proteins placed by automatic annotation (unreviewed entries).

Sub-pathway: L-tryptophan from chorismate
Step 1 of 5: anthranilate synthase (EC 4.1.3.27). Genes: trpE (Mrad2831_3102, B1M5Q4)
  chorismate + L-glutamine = anthranilate + pyruvate + L-glutamate + H(+) [RHEA:21732]
Step 3 of 5: phosphoribosylanthranilate isomerase (EC 5.3.1.24). Genes: trpF (Mrad2831_2442, B1LZ16)
  N-(5-phospho-beta-D-ribosyl)anthranilate = 1-(2-carboxyphenylamino)-1-deoxy-D-ribulose 5-phosphate [RHEA:21540]
Step 4 of 5: indole-3-glycerol-phosphate synthase (EC 4.1.1.48). Genes: trpC (Mrad2831_3099, B1M5Q1)
  1-(2-carboxyphenylamino)-1-deoxy-D-ribulose 5-phosphate + H(+) = (1S,2R)-1-C-(indol-3-yl)glycerol 3-phosphate + CO2 + H2O [RHEA:23476]
